# Lipopolysaccharide biosynthesis - Neorhizobium galegae bv. officinalis bv. officinalis HAMBI 1141
KEGG pathway ngl00540
Organism: Neorhizobium galegae bv. officinalis bv. officinalis HAMBI 1141 (Prokaryotes > Bacteria > Alphaproteobacteria > Neorhizobium)
Derived from the reference map by orthology, which does not show that the pathway is active here.
Class: Metabolism > Glycan biosynthesis and metabolism

Lipopolysaccharide (LPS) is the major component of the outer membrane of Gram-negative bacteria consisting of three domains: a hydrophobic anchor called lipid A, a non-repeating core oligosaccharide (OS) and a repetitive glycan polymer called O-antigen or O-polysaccharide (O-PS). The enzymes for the biosynthesis of lipid A are well conserved among Gram-negative bacterial species. The core OS connecting lipid A with O-antigen is divided into inner and outer parts. Five core types, K-12 and R1-R4, are identified in Escherichia coli, with the common inner part composed of Kdo (ketodeoxyoctulosonic acid) and Hep (heptose) residues and the outer part made of various sugar residues. O-antigen is the most variable part used for serotyping of pathogenic Escherichia coli, where about 170 types are known. All three domains are involved in toxicity, pathogenicity, antimicrobial resistance and other activities.

KDO2-lipid A biosynthesis, Raetz pathway, LpxL-LpxM type (module M00060, partly present):
1. UDP-N-acetyl-alpha-D-glucosamine => UDP-3-O-(3-hydroxytetradecanoyl)-N-acetylglucosamine. (3R)-3-Hydroxytetradecanoyl-[acyl-carrier protein] + UDP-N-acetyl-alpha-D-glucosamine <=> Acyl-carrier protein + UDP-3-O-(3-hydroxytetradecanoyl)-N-acetylglucosamine (R04567, EC 2.3.1.129). Catalysed by UDP-N-acetylglucosamine acyltransferase: lpxA (RG1141_CH15430).
2. UDP-3-O-(3-hydroxytetradecanoyl)-N-acetylglucosamine => UDP-3-O-(3-hydroxytetradecanoyl)-D-glucosamine. UDP-3-O-(3-hydroxytetradecanoyl)-N-acetylglucosamine + H2O <=> UDP-3-O-(3-hydroxytetradecanoyl)-D-glucosamine + Acetate (R04587, EC 3.5.1.108). Catalysed by UDP-3-O-[3-hydroxymyristoyl] N-acetylglucosamine deacetylase: RG1141_CH20900.
3. UDP-3-O-(3-hydroxytetradecanoyl)-D-glucosamine => UDP-2,3-bis(3-hydroxytetradecanoyl)glucosamine. UDP-3-O-(3-hydroxytetradecanoyl)-D-glucosamine + (3R)-3-Hydroxytetradecanoyl-[acyl-carrier protein] <=> UDP-2,3-bis(3-hydroxytetradecanoyl)glucosamine + Acyl-carrier protein (R04550, EC 2.3.1.191). Catalysed by UDP-3-O-[3-hydroxymyristoyl] glucosamine N-acyltransferase: lpxD (RG1141_CH15410).
4. UDP-2,3-bis(3-hydroxytetradecanoyl)glucosamine => Lipid X. UDP-2,3-bis(3-hydroxytetradecanoyl)glucosamine + H2O <=> UMP + Lipid X (R04549, EC 3.6.1.54). Catalysed by UDP-2,3-diacylglucosamine hydrolase: lpxI (RG1141_CH15440).
5. UDP-2,3-bis(3-hydroxytetradecanoyl)glucosamine + Lipid X => Lipid A disaccharide. UDP-2,3-bis(3-hydroxytetradecanoyl)glucosamine + Lipid X <=> UDP + Lipid A disaccharide (R04606, EC 2.4.1.182). Catalysed by lipid-A-disaccharide synthase: lpxB (RG1141_CH15450).
6. Lipid A disaccharide => 2,3,2'3'-Tetrakis(3-hydroxytetradecanoyl)-D-glucosaminyl-1,6-beta-D-glucosamine 1,4'-bisphosphate. ATP + Lipid A disaccharide <=> ADP + 2,3,2'3'-Tetrakis(3-hydroxytetradecanoyl)-D-glucosaminyl-1,6-beta-D-glucosamine 1,4'-bisphosphate (R04657, EC 2.7.1.130). Catalysed by tetraacyldisaccharide 4'-kinase: RG1141_CH04800.
7. 2,3,2'3'-Tetrakis(3-hydroxytetradecanoyl)-D-glucosaminyl-1,6-beta-D-glucosamine 1,4'-bisphosphate => 3-Deoxy-D-manno-octulosonyl-lipid IV(A). 2,3,2'3'-Tetrakis(3-hydroxytetradecanoyl)-D-glucosaminyl-1,6-beta-D-glucosamine 1,4'-bisphosphate + CMP-3-deoxy-D-manno-octulosonate <=> 3-Deoxy-D-manno-octulosonyl-lipid IV(A) + CMP (R04658, EC 2.4.99.12). Catalysed by 3-deoxy-D-manno-octulosonic-acid transferase: RG1141_CH04780.
8. 3-Deoxy-D-manno-octulosonyl-lipid IV(A) => KDO2-lipid IVA. 3-Deoxy-D-manno-octulosonyl-lipid IV(A) + CMP-3-deoxy-D-manno-octulosonate <=> KDO2-lipid IVA + CMP (R05074, EC 2.4.99.13). Catalysed by 3-deoxy-D-manno-octulosonic-acid transferase: RG1141_CH04780.
9. KDO2-lipid IVA => Lauroyl-KDO2-lipid IV(A). Dodecanoyl-[acyl-carrier protein] + KDO2-lipid IVA <=> Lauroyl-KDO2-lipid IV(A) + Acyl-carrier protein (R05146, EC 2.3.1.241). Catalysed by Kdo2-lipid IVA lauroyltransferase/acyltransferase: RG1141_CH19390.
10. Lauroyl-KDO2-lipid IV(A) => KDO2-lipid A. Reaction R05075. No gene is listed for this step.

Further reactions:
* Lipid IVB => Deacyl-lipid IVB. Lipid IVB + H2O <=> Deacyl-lipid IVB + (R)-3-Hydroxymyristic acid (R12198, EC 3.1.1.-). Catalysed by lipid A 3-O-deacylase: RG1141_CH16960.
* 2,3,2'3'-Tetrakis(3-hydroxytetradecanoyl)-D-glucosaminyl-1,6-beta-D-glucosamine 1,4'-bisphosphate => Deacyl-lipid IVA. 2,3,2'3'-Tetrakis(3-hydroxytetradecanoyl)-D-glucosaminyl-1,6-beta-D-glucosamine 1,4'-bisphosphate + H2O <=> Deacyl-lipid IVA + (R)-3-Hydroxymyristic acid (R12199, EC 3.1.1.-). Catalysed by lipid A 3-O-deacylase: RG1141_CH16960.
* D-Arabinose 5-phosphate => 3-Deoxy-D-manno-octulosonate 8-phosphate. 3-Deoxy-D-manno-octulosonate 8-phosphate + Orthophosphate <=> Phosphoenolpyruvate + D-Arabinose 5-phosphate + H2O (R03254, EC 2.5.1.55). Catalysed by 2-dehydro-3-deoxyphosphooctonate aldolase (KDO 8-P synthase): RG1141_CH15500.
* 3-Deoxy-D-manno-octulosonate => CMP-3-deoxy-D-manno-octulosonate. CTP + 3-Deoxy-D-manno-octulosonate <=> Diphosphate + CMP-3-deoxy-D-manno-octulosonate (R03351, EC 2.7.7.38). Catalysed by 3-deoxy-manno-octulosonate cytidylyltransferase (CMP-KDO synthetase): RG1141_CH42460.
* Octadecanoyl-[acyl-carrier protein] + H. pylori KDO2-lipid IVA <=> Stearoyl-KDO2-lipid IVA + Acyl-carrier protein (R12193, EC 2.3.1.-). Catalysed by Kdo2-lipid IVA lauroyltransferase/acyltransferase: RG1141_CH19390.
* D-Arabinose 5-phosphate <=> D-Ribulose 5-phosphate (R01530, EC 5.3.1.13). Catalysed by arabinose-5-phosphate isomerase: RG1141_CH30000.
* 3-Deoxy-D-manno-octulosonyl-lipid IV(A) + CMP-3-deoxy-D-manno-octulosonate <=> Di[3-deoxy-D-manno-octulosonyl]-lipid IV(A) + CMP (R06285, EC 2.4.99.13). Catalysed by 3-deoxy-D-manno-octulosonic-acid transferase: RG1141_CH04780.
